Peptide metabolism in Haemophilus influenzae Hi375
Subsystem of AGORA2 Haemophilus influenzae Hi375, a genome-scale metabolic model of Haemophilus influenzae Hi375, version 2.01. It holds 18 reactions and 5 genes.
Reactions are grouped by the subsystem they have in other AGORA2 strains.

reaction | equation | compartment | EC | gene rule | PMID
ALAASP1c: Hydrolysis of L-alanyl-L-aspartate | L-alanyl-L-aspartate + Water <-> L-alanine + L-aspartate | cytoplasm | 3.4.11.23 | Haemophilus_influenzae_Hi375__.RAST.CDS.1089 or Haemophilus_influenzae_Hi375__.RAST.CDS.1103 or Haemophilus_influenzae_Hi375__.RAST.CDS.1564 or Haemophilus_influenzae_Hi375__.RAST.CDS.342 or Haemophilus_influenzae_Hi375__.RAST.CDS.120 | -
ALAGLN1c: Hydrolysis of L-alanyl-L-glutamine | L-alanyl-L-glutamine + Water <-> L-alanine + L-glutamine | cytoplasm | 3.4.11.23 | Haemophilus_influenzae_Hi375__.RAST.CDS.1089 or Haemophilus_influenzae_Hi375__.RAST.CDS.1103 or Haemophilus_influenzae_Hi375__.RAST.CDS.1564 or Haemophilus_influenzae_Hi375__.RAST.CDS.342 or Haemophilus_influenzae_Hi375__.RAST.CDS.120 | -
ALAGLU1c: Hydrolysis of L-alanyl-L-glutamate | L-alanyl-L-glutamate + Water <-> L-alanine + L-glutamate | cytoplasm | 3.4.11.23 | Haemophilus_influenzae_Hi375__.RAST.CDS.1089 or Haemophilus_influenzae_Hi375__.RAST.CDS.1103 or Haemophilus_influenzae_Hi375__.RAST.CDS.1564 or Haemophilus_influenzae_Hi375__.RAST.CDS.342 or Haemophilus_influenzae_Hi375__.RAST.CDS.120 | -
ALAGLY1c: Hydrolysis of L-alanylglycine | L-alanylglycine + Water <-> L-alanine + Glycine | cytoplasm | 3.4.11.23 | Haemophilus_influenzae_Hi375__.RAST.CDS.1089 or Haemophilus_influenzae_Hi375__.RAST.CDS.1103 or Haemophilus_influenzae_Hi375__.RAST.CDS.1564 or Haemophilus_influenzae_Hi375__.RAST.CDS.342 or Haemophilus_influenzae_Hi375__.RAST.CDS.120 | -
ALAHIS1c: Hydrolysis of L-alanyl-L-histidine | L-alanyl-L-histidine + Water <-> L-alanine + L-histidine | cytoplasm | 3.4.11.23 | Haemophilus_influenzae_Hi375__.RAST.CDS.1089 or Haemophilus_influenzae_Hi375__.RAST.CDS.1103 or Haemophilus_influenzae_Hi375__.RAST.CDS.1564 or Haemophilus_influenzae_Hi375__.RAST.CDS.342 or Haemophilus_influenzae_Hi375__.RAST.CDS.120 | -
ALALEU1c: Hydrolysis of L-alanyl-L-leucine | L-alanyl-L-leucine + Water <-> L-alanine + L-leucine | cytoplasm | 3.4.11.23 | Haemophilus_influenzae_Hi375__.RAST.CDS.1089 or Haemophilus_influenzae_Hi375__.RAST.CDS.1103 or Haemophilus_influenzae_Hi375__.RAST.CDS.1564 or Haemophilus_influenzae_Hi375__.RAST.CDS.342 or Haemophilus_influenzae_Hi375__.RAST.CDS.120 | -
ALATHR1c: Hydrolysis of L-alanyl-L-threonine | L-alanyl-L-threonine + Water <-> L-alanine + L-threonine | cytoplasm | 3.4.11.23 | Haemophilus_influenzae_Hi375__.RAST.CDS.1089 or Haemophilus_influenzae_Hi375__.RAST.CDS.1103 or Haemophilus_influenzae_Hi375__.RAST.CDS.1564 or Haemophilus_influenzae_Hi375__.RAST.CDS.342 or Haemophilus_influenzae_Hi375__.RAST.CDS.120 | -
METALA1c: Hydrolysis of L-methionyl-L-alanine | Water + L-methionyl-L-alanine <-> L-alanine + L-methionine | cytoplasm | 3.4.11.23 | Haemophilus_influenzae_Hi375__.RAST.CDS.1089 or Haemophilus_influenzae_Hi375__.RAST.CDS.1103 or Haemophilus_influenzae_Hi375__.RAST.CDS.1564 or Haemophilus_influenzae_Hi375__.RAST.CDS.342 or Haemophilus_influenzae_Hi375__.RAST.CDS.120 | -
GLYMET1c: Hydrolysis of Glycyl-L-methionine | Glycyl-L-methionine + Water <-> Glycine + L-methionine | cytoplasm | 3.4.11.23 | Haemophilus_influenzae_Hi375__.RAST.CDS.1089 or Haemophilus_influenzae_Hi375__.RAST.CDS.1103 or Haemophilus_influenzae_Hi375__.RAST.CDS.1564 or Haemophilus_influenzae_Hi375__.RAST.CDS.342 or Haemophilus_influenzae_Hi375__.RAST.CDS.120 | -
GLYASN1c: Hydrolysis of Glycyl-L-asparagine | Glycyl-L-asparagine + Water <-> L-asparagine + Glycine | cytoplasm | 3.4.11.23 | Haemophilus_influenzae_Hi375__.RAST.CDS.1089 or Haemophilus_influenzae_Hi375__.RAST.CDS.1103 or Haemophilus_influenzae_Hi375__.RAST.CDS.1564 or Haemophilus_influenzae_Hi375__.RAST.CDS.342 or Haemophilus_influenzae_Hi375__.RAST.CDS.120 | -
GLYASP1c: Hydrolysis of Glycyl-L-aspartate | Glycyl-L-aspartate + Water <-> L-aspartate + Glycine | cytoplasm | 3.4.11.23 | Haemophilus_influenzae_Hi375__.RAST.CDS.1089 or Haemophilus_influenzae_Hi375__.RAST.CDS.1103 or Haemophilus_influenzae_Hi375__.RAST.CDS.1564 or Haemophilus_influenzae_Hi375__.RAST.CDS.342 or Haemophilus_influenzae_Hi375__.RAST.CDS.120 | -
GLYGLN1c: Hydrolysis of Glycyl-L-glutamine | Glycyl-L-glutamine + Water <-> L-glutamine + Glycine | cytoplasm | 3.4.11.23 | Haemophilus_influenzae_Hi375__.RAST.CDS.1089 or Haemophilus_influenzae_Hi375__.RAST.CDS.1103 or Haemophilus_influenzae_Hi375__.RAST.CDS.1564 or Haemophilus_influenzae_Hi375__.RAST.CDS.342 or Haemophilus_influenzae_Hi375__.RAST.CDS.120 | -
GLYGLU1c: Hydrolysis of Glycyl-L-glutamate | Glycyl-L-glutamate + Water <-> L-glutamate + Glycine | cytoplasm | 3.4.11.23 | Haemophilus_influenzae_Hi375__.RAST.CDS.1089 or Haemophilus_influenzae_Hi375__.RAST.CDS.1103 or Haemophilus_influenzae_Hi375__.RAST.CDS.1564 or Haemophilus_influenzae_Hi375__.RAST.CDS.342 or Haemophilus_influenzae_Hi375__.RAST.CDS.120 | -
GLYLEUHYDROc: Hydrolysis of Glycylleucine | Glycylleucine + Water <-> Glycine + L-leucine | cytoplasm | 3.4.11.2 | Haemophilus_influenzae_Hi375__.RAST.CDS.1089 or Haemophilus_influenzae_Hi375__.RAST.CDS.1103 or Haemophilus_influenzae_Hi375__.RAST.CDS.1564 or Haemophilus_influenzae_Hi375__.RAST.CDS.342 or Haemophilus_influenzae_Hi375__.RAST.CDS.120 | -
GLYPHEHYc: Hydrolysis of Glycylphenylalanine | Glycylphenylalanine + Water <-> Glycine + L-phenylalanine | cytoplasm | 3.4.11.2 | Haemophilus_influenzae_Hi375__.RAST.CDS.1089 or Haemophilus_influenzae_Hi375__.RAST.CDS.1103 or Haemophilus_influenzae_Hi375__.RAST.CDS.1564 or Haemophilus_influenzae_Hi375__.RAST.CDS.342 or Haemophilus_influenzae_Hi375__.RAST.CDS.120 | -
GLYPROPRO1c: Hydrolysis of Prolylglycine | Glycylproline + Water <-> Glycine + L-proline | cytoplasm | 3.4.13.18 | Haemophilus_influenzae_Hi375__.RAST.CDS.1089 or Haemophilus_influenzae_Hi375__.RAST.CDS.1103 or Haemophilus_influenzae_Hi375__.RAST.CDS.1564 or Haemophilus_influenzae_Hi375__.RAST.CDS.342 or Haemophilus_influenzae_Hi375__.RAST.CDS.120 | -
GLYTYR1c: Hydrolysis of Glycyl-L-tyrosine | Glycyl-L-tyrosine + Water <-> Glycine + L-tyrosine | cytoplasm | 3.4.11.23 | Haemophilus_influenzae_Hi375__.RAST.CDS.1089 or Haemophilus_influenzae_Hi375__.RAST.CDS.1103 or Haemophilus_influenzae_Hi375__.RAST.CDS.1564 or Haemophilus_influenzae_Hi375__.RAST.CDS.342 or Haemophilus_influenzae_Hi375__.RAST.CDS.120 | -
AMPTASEGC: Gly-Cys aminopeptidase | Gly-Cys + Water -> L-cysteine + Glycine | cytoplasm | - | Haemophilus_influenzae_Hi375__.RAST.CDS.1089 or Haemophilus_influenzae_Hi375__.RAST.CDS.1103 or Haemophilus_influenzae_Hi375__.RAST.CDS.1564 or Haemophilus_influenzae_Hi375__.RAST.CDS.342 or Haemophilus_influenzae_Hi375__.RAST.CDS.120 | -

Genes: Haemophilus_influenzae_Hi375__.RAST.CDS.1089, Haemophilus_influenzae_Hi375__.RAST.CDS.1103, Haemophilus_influenzae_Hi375__.RAST.CDS.1564, Haemophilus_influenzae_Hi375__.RAST.CDS.342, Haemophilus_influenzae_Hi375__.RAST.CDS.120